L-proline degradation into L-glutamate in Luteimonas salinisoli

Class: Amino-acid degradation. Proteins placed by automatic annotation (unreviewed entries).

Sub-pathway: L-glutamate from L-proline
Step 2 of 2: L-glutamate gamma-semialdehyde dehydrogenase (EC 1.2.1.88); proline dehydrogenase (EC 1.5.5.2). Genes: putA (H0E84_13110, A0A853JEX9)
  L-glutamate 5-semialdehyde + NAD(+) + H2O = L-glutamate + NADH + 2 H(+) [RHEA:30235]
  L-proline + a quinone = (S)-1-pyrroline-5-carboxylate + a quinol + H(+) [RHEA:23784]
